One subsystem of Gut microbiome atlas model msp_0669, a genome-scale metabolic model of unclassified Ruminococcaceae (metagenomic species pangenome msp_0669): 22 reactions.
The model file names no subsystems; reactions are grouped by the subsystem or pathway that their identifiers have in BiGG, VMH, KEGG or MetaCyc, so a group may be only a fragment of its pathway.

1. GTP:oxaloacetate carboxy-lyase (transphosphorylating), EC 4.1.1.32
   Oxaloacetate + GTP + H+ -> CO2 + GDP + Phosphoenolpyruvate  (cytosol)

2. ATP:pyruvate O2-phosphotransferase, EC 2.7.1.40
   ADP + Phosphoenolpyruvate -> ATP + Pyruvate  (cytosol)

3. pyruvate:thiamin diphosphate acetaldehydetransferase, EC 1.2.4.1, 2.2.1.6, 4.1.1.1
   Pyruvate + TPP + H+ -> CO2 + 2-Hydroxyethyl-ThPP  (cytosol)

4. (S)-Lactate:NAD+ oxidoreductase, EC 1.1.1.27
   NADH + Pyruvate + H+ -> NAD + L-Lactate  (cytosol)

5. pyruvate:ferredoxin 2-oxidoreductase (CoA-acetylating), EC 1.2.7.1
   CoA + Pyruvate + 2 Oxidizedferredoxin -> CO2 + Acetyl-CoA + 2 H+ + 2 Reducedferredoxin  (cytosol)

6. 2-Phospho-D-glycerate hydro-lyase, EC 4.2.1.11
   2-Phospho-D-glycerate <-> H2O + Phosphoenolpyruvate  (cytosol)

7. ITP:oxaloacetate carboxy-lyase (transphosphorylating), EC 4.1.1.32
   Oxaloacetate + H+ + ITP -> CO2 + Phosphoenolpyruvate + IDP  (cytosol)

8. Ethanol:NADP+ oxidoreductase, EC 1.1.1.2, 1.1.1.71
   NADP + Ethanol <-> NADPH + H+ + Acetaldehyde  (cytosol)

9. Acetaldehyde:NAD+ oxidoreductase, EC 1.2.1.3, 1.2.1.5
   H2O + NAD + Acetaldehyde -> NADH + Acetate + 2 H+  (cytosol)

10. Acetate:CoA ligase (AMP-forming), EC 6.2.1.1
   ATP + CoA + Acetate + H+ -> PPi + AMP + Acetyl-CoA  (cytosol)

11. Ethanol:NAD+ oxidoreductase, EC 1.1.1.1, 1.1.1.71
   NAD + Ethanol <-> NADH + H+ + Acetaldehyde  (cytosol)

12. alpha-D-Glucose 1-phosphate 1,6-phosphomutase, EC 5.4.2.2, 5.4.2.5
   Glucose-1-phosphate <-> D-glucose-6-phosphate  (cytosol)

13. alpha-D-Glucose 6-phosphate ketol-isomerase, EC 5.1.3.15, 5.3.1.9
   D-glucose-6-phosphate <-> beta-D-Glucose 6-phosphate  (cytosol)

14. beta-D-Glucose 6-phosphate ketol-isomerase, EC 5.3.1.9
   beta-D-Glucose 6-phosphate <-> D-fructose-6-phosphate  (cytosol)

15. D-Glyceraldehyde-3-phosphate ketol-isomerase, EC 5.3.1.1
   Glyceraldehyde3-phosphate <-> Glycerone-phosphate  (cytosol)

16. D-Glyceraldehyde-3-phosphate:NAD+ oxidoreductase(phosphorylating), EC 1.2.1.12, 1.2.1.13, 1.2.1.59
   NAD + Phosphate + Glyceraldehyde3-phosphate <-> NADH + 1,3-Bisphospho-D-glycerate  (cytosol)

17. ATP:3-phospho-D-glycerate 1-phosphotransferase, EC 2.7.2.3
   ADP + 1,3-Bisphospho-D-glycerate -> ATP + H+ + 3-Phosphoglycerate  (cytosol)

18. 2-Phospho-D-glycerate 2,3-phosphomutase, EC 5.4.2.1, 5.4.2.4
   2-Phospho-D-glycerate <-> 3-Phosphoglycerate  (cytosol)

19. alpha-D-Glucose 1-epimerase, EC 5.1.3.3
   D-Glucose <-> beta-D-Glucose  (cytosol)

20. ATP:D-glucose 6-phosphotransferase, EC 2.7.1.1, 2.7.1.2
   ATP + beta-D-Glucose -> ADP + beta-D-Glucose 6-phosphate  (cytosol)

21. Arbutin 6-phosphate glucohydrolase, EC 3.2.1.86
   H2O + Arbutin-6P -> Quinol + beta-D-Glucose 6-phosphate  (cytosol)

22. Salicin 6-phosphate glucohydrolase, EC 3.2.1.86
   H2O + Salicin-6P -> beta-D-Glucose 6-phosphate + Saligenin  (cytosol)

Subsystem: Glycolysis / Gluconeogenesis